Lysine degradation - Nitratireductor kimnyeongensis
KEGG pathway nki00310
Organism: Nitratireductor kimnyeongensis (Prokaryotes > Bacteria > Alphaproteobacteria > Nitratireductor)
Derived from the reference map by orthology, which does not show that the pathway is active here.
Only part of this genome's gene assignments is listed here.
Class: Metabolism > Amino acid metabolism

Reactions
* Glutaryl-CoA => Crotonoyl-CoA. Glutaryl-CoA + Electron-transferring flavoprotein <=> Crotonoyl-CoA + Reduced electron-transferring flavoprotein + CO2 (R02488, EC 1.3.8.6). Catalysed by glutaryl-CoA dehydrogenase: KW403_13000.
* Crotonoyl-CoA => (S)-3-Hydroxybutanoyl-CoA. (S)-3-Hydroxybutanoyl-CoA <=> Crotonoyl-CoA + H2O (R03026, EC 4.2.1.17). Catalysed by enoyl-CoA hydratase: KW403_09740; 3-hydroxyacyl-CoA dehydrogenase / enoyl-CoA hydratase / 3-hydroxybutyryl-CoA epimerase: KW403_01450, KW403_10605.
* (S)-3-Hydroxybutanoyl-CoA <=> Acetoacetyl-CoA. (S)-3-Hydroxybutanoyl-CoA + NAD+ <=> Acetoacetyl-CoA + NADH + H+ (R01975, EC 1.1.1.35). Catalysed by 3-hydroxyacyl-CoA dehydrogenase / enoyl-CoA hydratase / 3-hydroxybutyryl-CoA epimerase: KW403_01450, KW403_10605.
* Acetoacetyl-CoA => Acetyl-CoA. 2 Acetyl-CoA <=> CoA + Acetoacetyl-CoA (R00238, EC 2.3.1.9). Catalysed by acetyl-CoA C-acetyltransferase: KW403_01455, KW403_05805, KW403_10610, KW403_14450.
* L-Pipecolate => (S)-2,3,4,5-Tetrahydropyridine-2-carboxylate. (S)-2,3,4,5-Tetrahydropyridine-2-carboxylate <=> L-Pipecolate (R08414). Catalysed by L-pipecolate oxidase: KW403_15110.
* L-2-Aminoadipate 6-semialdehyde <=> L-2-Aminoadipate (R13037). Catalysed by L-aminoadipate-semialdehyde dehydrogenase: KW403_07080.
* [Dihydrolipoyllysine-residue succinyltransferase] S-glutaryldihydrolipoyllysine => Glutaryl-CoA. Glutaryl-CoA + Enzyme N6-(dihydrolipoyl)lysine <=> CoA + [Dihydrolipoyllysine-residue succinyltransferase] S-glutaryldihydrolipoyllysine (R02571, EC 2.3.1.61). Catalysed by 2-oxoglutarate dehydrogenase E2 component (dihydrolipoamide succinyltransferase): odhB (KW403_05715).
* Enzyme N6-(dihydrolipoyl)lysine => Enzyme N6-(lipoyl)lysine. Enzyme N6-(dihydrolipoyl)lysine + NAD+ <=> Enzyme N6-(lipoyl)lysine + NADH + H+ (R07618, EC 1.8.1.4). Catalysed by dihydrolipoyl dehydrogenase: lpdA (KW403_05725), lpdA (KW403_17205).
* 4-Trimethylammoniobutanal => 4-Trimethylammoniobutanoate. 4-Trimethylammoniobutanal + NAD+ + H2O <=> 4-Trimethylammoniobutanoate + NADH + H+ (R03283, EC 1.2.1.3). Catalysed by aldehyde dehydrogenase (NAD+): KW403_03285, KW403_04665, KW403_11865, KW403_19045.
